One subsystem of Lelliottia_amnigena_S13_bc13_testmultiplegenomes (TheMEMOLab/SalmonMicrobialGenomeAtlas_SMGA), a genome-scale metabolic model of Lelliottia amnigena: 183 reactions and 326 genes (part 1 of 2).

1. Acetaldehyde Reversible Transport
   Acetaldehyde [extracellular space] <=> Acetaldehyde [cytosol]

2. N-Acetyl-D-glucosamine transport via PEP:Pyr PTS
   N-acetyl-D-glucosamine [extracellular space] + Phosphoenolpyruvate [cytosol] => N-acetyl-D-glucosamine 6-phosphate(2-) [cytosol] + Pyruvate [cytosol]
   Genes: Lelliottia_amnigena_S13_bc13__testmultiplegenomes.RAST.CDS.161

3. Transport of Pyruvate Reversible via Proton Symport
   proton [extracellular space] + Pyruvate [extracellular space] <=> proton [cytosol] + Pyruvate [cytosol]
   Genes: Lelliottia_amnigena_S13_bc13__testmultiplegenomes.RAST.CDS.3263

4. Acetate Reversible Transport via Proton Symport
   Acetate [extracellular space] + proton [extracellular space] <=> Acetate [cytosol] + proton [cytosol]
   Genes: Lelliottia_amnigena_S13_bc13__testmultiplegenomes.RAST.CDS.3187

5. adenine transport in via proton symport, reversible
   Adenine [extracellular space] + proton [extracellular space] <=> Adenine [cytosol] + proton [cytosol]
   Genes: Lelliottia_amnigena_S13_bc13__testmultiplegenomes.RAST.CDS.3866 or (Lelliottia_amnigena_S13_bc13__testmultiplegenomes.RAST.CDS.4807 or Lelliottia_amnigena_S13_bc13__testmultiplegenomes.RAST.CDS.4808)

6. Adenosine Transport Cnt3
   Adenosine [extracellular space] + proton [extracellular space] <=> Adenosine [cytosol] + proton [cytosol]
   Genes: Lelliottia_amnigena_S13_bc13__testmultiplegenomes.RAST.CDS.4807 or Lelliottia_amnigena_S13_bc13__testmultiplegenomes.RAST.CDS.4808

7. Adenosylcobalamin transport via ABC system
   Adenosylcobalamin [extracellular space] + ATP [cytosol] + Water [cytosol] => Adenosylcobalamin [cytosol] + ADP [cytosol] + proton [cytosol] + hydrogenphosphate [cytosol]
   Genes: Lelliottia_amnigena_S13_bc13__testmultiplegenomes.RAST.CDS.1913 or (Lelliottia_amnigena_S13_bc13__testmultiplegenomes.RAST.CDS.3053 or Lelliottia_amnigena_S13_bc13__testmultiplegenomes.RAST.CDS.3052 or Lelliottia_amnigena_S13_bc13__testmultiplegenomes.RAST.CDS.3051) or Lelliottia_amnigena_S13_bc13__testmultiplegenomes.RAST.CDS.1889

8. D-alanyl-D-alanine (DalaDala) transport via ABC system
   D-Alanyl-D-alanine [extracellular space] + ATP [cytosol] + Water [cytosol] => ADP [cytosol] + D-Alanyl-D-alanine [cytosol] + proton [cytosol] + hydrogenphosphate [cytosol]
   Genes: Lelliottia_amnigena_S13_bc13__testmultiplegenomes.RAST.CDS.3630 or Lelliottia_amnigena_S13_bc13__testmultiplegenomes.RAST.CDS.3627 or (Lelliottia_amnigena_S13_bc13__testmultiplegenomes.RAST.CDS.3632 or Lelliottia_amnigena_S13_bc13__testmultiplegenomes.RAST.CDS.3633) or Lelliottia_amnigena_S13_bc13__testmultiplegenomes.RAST.CDS.3631 or (Lelliottia_amnigena_S13_bc13__testmultiplegenomes.RAST.CDS.3628 or Lelliottia_amnigena_S13_bc13__testmultiplegenomes.RAST.CDS.3629)

9. L-Alanine Reversible Transport via Proton Symport
   L-alanine [extracellular space] + proton [extracellular space] <=> L-alanine [cytosol] + proton [cytosol]
   Genes: Lelliottia_amnigena_S13_bc13__testmultiplegenomes.RAST.CDS.3197

10. arbutin transport via PEP:Pyr PTS
   Arbutin [extracellular space] + Phosphoenolpyruvate [cytosol] => Arbutin 6-phosphate [cytosol] + Pyruvate [cytosol]
   Genes: (Lelliottia_amnigena_S13_bc13__testmultiplegenomes.RAST.CDS.5024 or Lelliottia_amnigena_S13_bc13__testmultiplegenomes.RAST.CDS.5023) or Lelliottia_amnigena_S13_bc13__testmultiplegenomes.RAST.CDS.161 or (Lelliottia_amnigena_S13_bc13__testmultiplegenomes.RAST.CDS.5024 or Lelliottia_amnigena_S13_bc13__testmultiplegenomes.RAST.CDS.5023)

11. L-arabinose transport via ABC system, EC 3.6.3.17
   L-arabinose [extracellular space] + ATP [cytosol] + Water [cytosol] => ADP [cytosol] + L-arabinose [cytosol] + proton [cytosol] + hydrogenphosphate [cytosol]
   Genes: Lelliottia_amnigena_S13_bc13__testmultiplegenomes.RAST.CDS.734 or (Lelliottia_amnigena_S13_bc13__testmultiplegenomes.RAST.CDS.735 or Lelliottia_amnigena_S13_bc13__testmultiplegenomes.RAST.CDS.736) or Lelliottia_amnigena_S13_bc13__testmultiplegenomes.RAST.CDS.737

12. L-arabinose transport via proton symport
   L-arabinose [extracellular space] + proton [extracellular space] <=> L-arabinose [cytosol] + proton [cytosol]
   Genes: Lelliottia_amnigena_S13_bc13__testmultiplegenomes.RAST.CDS.4889

13. L-arginine transport via ABC system, EC 3.6.3.21
   L-arginine [extracellular space] + ATP [cytosol] + Water [cytosol] => ADP [cytosol] + L-arginine [cytosol] + proton [cytosol] + hydrogenphosphate [cytosol]
   Genes: Lelliottia_amnigena_S13_bc13__testmultiplegenomes.RAST.CDS.2362 or (Lelliottia_amnigena_S13_bc13__testmultiplegenomes.RAST.CDS.2360 or Lelliottia_amnigena_S13_bc13__testmultiplegenomes.RAST.CDS.2359) or Lelliottia_amnigena_S13_bc13__testmultiplegenomes.RAST.CDS.2363 or Lelliottia_amnigena_S13_bc13__testmultiplegenomes.RAST.CDS.2361 or Lelliottia_amnigena_S13_bc13__testmultiplegenomes.RAST.CDS.2364

14. Y+Lat2 Utilized Transport
   L-arginine [extracellular space] + Ornithine [cytosol] <=> L-arginine [cytosol] + Ornithine [extracellular space]
   Genes: Lelliottia_amnigena_S13_bc13__testmultiplegenomes.RAST.CDS.3344 or Lelliottia_amnigena_S13_bc13__testmultiplegenomes.RAST.CDS.1737

15. ornithine transport via ABC system, EC 3.6.3.21
   ATP [cytosol] + Water [cytosol] + Ornithine [extracellular space] => ADP [cytosol] + proton [cytosol] + Ornithine [cytosol] + hydrogenphosphate [cytosol]
   Genes: Lelliottia_amnigena_S13_bc13__testmultiplegenomes.RAST.CDS.228 or Lelliottia_amnigena_S13_bc13__testmultiplegenomes.RAST.CDS.229 or Lelliottia_amnigena_S13_bc13__testmultiplegenomes.RAST.CDS.230 or Lelliottia_amnigena_S13_bc13__testmultiplegenomes.RAST.CDS.232 or Lelliottia_amnigena_S13_bc13__testmultiplegenomes.RAST.CDS.231

16. putrescine/ornithine antiporter
   Ornithine [cytosol] + Putrescine [extracellular space] <=> Ornithine [extracellular space] + Putrescine [cytosol]
   Genes: Lelliottia_amnigena_S13_bc13__testmultiplegenomes.RAST.CDS.2555

17. L-asparagine reversible transport via proton symport
   L-asparagine [extracellular space] + proton [extracellular space] <=> L-asparagine [cytosol] + proton [cytosol]
   Genes: Lelliottia_amnigena_S13_bc13__testmultiplegenomes.RAST.CDS.1242 or Lelliottia_amnigena_S13_bc13__testmultiplegenomes.RAST.CDS.1243

18. L-aspartate transport via ABC system, EC 3.6.3.21
   L-aspartate [extracellular space] + ATP [cytosol] + Water [cytosol] => ADP [cytosol] + L-aspartate [cytosol] + proton [cytosol] + hydrogenphosphate [cytosol]
   Genes: Lelliottia_amnigena_S13_bc13__testmultiplegenomes.RAST.CDS.2584 or Lelliottia_amnigena_S13_bc13__testmultiplegenomes.RAST.CDS.2582 or Lelliottia_amnigena_S13_bc13__testmultiplegenomes.RAST.CDS.2583 or Lelliottia_amnigena_S13_bc13__testmultiplegenomes.RAST.CDS.2581

19. L-asparate transport via proton symport (3 H)
   L-aspartate [extracellular space] + 3 proton [extracellular space] => L-aspartate [cytosol] + 3 proton [cytosol]
   Genes: Lelliottia_amnigena_S13_bc13__testmultiplegenomes.RAST.CDS.730 or Lelliottia_amnigena_S13_bc13__testmultiplegenomes.RAST.CDS.3480

20. Biotin Reversible Transport via Proton Symport
   Biotin [extracellular space] + proton [extracellular space] <=> Biotin [cytosol] + proton [cytosol]

21. butanesulfonate transport via ABC system
   ATP [cytosol] + butanesulfonate [extracellular space] + Water [cytosol] => ADP [cytosol] + butanesulfonate [cytosol] + proton [cytosol] + hydrogenphosphate [cytosol]
   Genes: (Lelliottia_amnigena_S13_bc13__testmultiplegenomes.RAST.CDS.2266 or Lelliottia_amnigena_S13_bc13__testmultiplegenomes.RAST.CDS.2265) or Lelliottia_amnigena_S13_bc13__testmultiplegenomes.RAST.CDS.2267

22. Benzamide transport via proton symport
   Benzamide [extracellular space] + proton [extracellular space] <=> Benzamide [cytosol] + proton [cytosol]

23. beta-glucuronidase reaction product export Benzoate
   benzoate [cytosol] => benzoate [extracellular space]

24. Calcium transport via proton antiport, irreversible
   calcium(2+) [extracellular space] + proton [cytosol] => calcium(2+) [cytosol] + proton [extracellular space]
   Genes: Lelliottia_amnigena_S13_bc13__testmultiplegenomes.RAST.CDS.4503 or Lelliottia_amnigena_S13_bc13__testmultiplegenomes.RAST.CDS.918

25. Cob(1)alamin transport via ABC system, EC 3.6.3.33
   ATP [cytosol] + Cob(I)alamin [extracellular space] + Water [cytosol] => ADP [cytosol] + Cob(I)alamin [cytosol] + proton [cytosol] + hydrogenphosphate [cytosol]
   Genes: Lelliottia_amnigena_S13_bc13__testmultiplegenomes.RAST.CDS.4028 or (Lelliottia_amnigena_S13_bc13__testmultiplegenomes.RAST.CDS.3052 or Lelliottia_amnigena_S13_bc13__testmultiplegenomes.RAST.CDS.3053 or Lelliottia_amnigena_S13_bc13__testmultiplegenomes.RAST.CDS.3051) or Lelliottia_amnigena_S13_bc13__testmultiplegenomes.RAST.CDS.1913 or Lelliottia_amnigena_S13_bc13__testmultiplegenomes.RAST.CDS.1889

26. cadmium transport out via ABC system, EC 3.6.3.3, 3.6.3.46
   ATP [cytosol] + Cadmium [cytosol] + Water [cytosol] => ADP [cytosol] + Cadmium [extracellular space] + proton [cytosol] + hydrogenphosphate [cytosol]
   Genes: Lelliottia_amnigena_S13_bc13__testmultiplegenomes.RAST.CDS.2783 or Lelliottia_amnigena_S13_bc13__testmultiplegenomes.RAST.CDS.4204 or Lelliottia_amnigena_S13_bc13__testmultiplegenomes.RAST.CDS.4203 or Lelliottia_amnigena_S13_bc13__testmultiplegenomes.RAST.CDS.4205

27. cadmium transport out via antiport, reversible
   Cadmium [cytosol] + proton [extracellular space] + potassium [extracellular space] <=> Cadmium [extracellular space] + proton [cytosol] + potassium [cytosol]
   Genes: Lelliottia_amnigena_S13_bc13__testmultiplegenomes.RAST.CDS.2505

28. potassium transport via uniport reversible (facilitated diffusion)
   potassium [extracellular space] <=> potassium [cytosol]

29. potassium proton antiporter irreversible
   proton [extracellular space] + potassium [cytosol] => proton [cytosol] + potassium [extracellular space]
   Genes: Lelliottia_amnigena_S13_bc13__testmultiplegenomes.RAST.CDS.4333 or (Lelliottia_amnigena_S13_bc13__testmultiplegenomes.RAST.CDS.3167 or Lelliottia_amnigena_S13_bc13__testmultiplegenomes.RAST.CDS.3168)

30. Potassium ABC transporter, EC 3.6.3.10, 3.6.3.12
   ATP [cytosol] + Water [cytosol] + potassium [extracellular space] => ADP [cytosol] + proton [cytosol] + potassium [cytosol] + hydrogenphosphate [cytosol]
   Genes: Lelliottia_amnigena_S13_bc13__testmultiplegenomes.RAST.CDS.2547 or Lelliottia_amnigena_S13_bc13__testmultiplegenomes.RAST.CDS.2548 or (Lelliottia_amnigena_S13_bc13__testmultiplegenomes.RAST.CDS.2546 or Lelliottia_amnigena_S13_bc13__testmultiplegenomes.RAST.CDS.2545)

31. Zinc transport out via antiport
   proton [extracellular space] + potassium [extracellular space] + Zinc [cytosol] <=> proton [cytosol] + potassium [cytosol] + Zinc [extracellular space]
   Genes: Lelliottia_amnigena_S13_bc13__testmultiplegenomes.RAST.CDS.2505

32. zinc transport via ABC system, EC 3.6.3.5
   ATP [cytosol] + Water [cytosol] + Zinc [extracellular space] => ADP [cytosol] + proton [cytosol] + hydrogenphosphate [cytosol] + Zinc [cytosol]
   Genes: (Lelliottia_amnigena_S13_bc13__testmultiplegenomes.RAST.CDS.795 or Lelliottia_amnigena_S13_bc13__testmultiplegenomes.RAST.CDS.796 or Lelliottia_amnigena_S13_bc13__testmultiplegenomes.RAST.CDS.5037) or (Lelliottia_amnigena_S13_bc13__testmultiplegenomes.RAST.CDS.5036 or Lelliottia_amnigena_S13_bc13__testmultiplegenomes.RAST.CDS.793) or (Lelliottia_amnigena_S13_bc13__testmultiplegenomes.RAST.CDS.794 or Lelliottia_amnigena_S13_bc13__testmultiplegenomes.RAST.CDS.5035)

33. potassium irreversible transport  via proton symport
   proton [extracellular space] + potassium [extracellular space] => proton [cytosol] + potassium [cytosol]
   Genes: Lelliottia_amnigena_S13_bc13__testmultiplegenomes.RAST.CDS.4385 or Lelliottia_amnigena_S13_bc13__testmultiplegenomes.RAST.CDS.3899 or Lelliottia_amnigena_S13_bc13__testmultiplegenomes.RAST.CDS.4116

34. cellobiose transport via PEPPyr PTS
   cellobiose [extracellular space] + Phosphoenolpyruvate [cytosol] => 6-Phospho-beta-D-glucosyl-(1,4)-D-glucose [cytosol] + Pyruvate [cytosol]
   Genes: (Lelliottia_amnigena_S13_bc13__testmultiplegenomes.RAST.CDS.3808 or Lelliottia_amnigena_S13_bc13__testmultiplegenomes.RAST.CDS.1062 or Lelliottia_amnigena_S13_bc13__testmultiplegenomes.RAST.CDS.3614) or (Lelliottia_amnigena_S13_bc13__testmultiplegenomes.RAST.CDS.5024 or Lelliottia_amnigena_S13_bc13__testmultiplegenomes.RAST.CDS.5023) or (Lelliottia_amnigena_S13_bc13__testmultiplegenomes.RAST.CDS.5023 or Lelliottia_amnigena_S13_bc13__testmultiplegenomes.RAST.CDS.5024) or (Lelliottia_amnigena_S13_bc13__testmultiplegenomes.RAST.CDS.3809 or Lelliottia_amnigena_S13_bc13__testmultiplegenomes.RAST.CDS.4906 or Lelliottia_amnigena_S13_bc13__testmultiplegenomes.RAST.CDS.2427 or Lelliottia_amnigena_S13_bc13__testmultiplegenomes.RAST.CDS.3245 or Lelliottia_amnigena_S13_bc13__testmultiplegenomes.RAST.CDS.115) or Lelliottia_amnigena_S13_bc13__testmultiplegenomes.RAST.CDS.3811

35. L-cysteinylglycine transport via ABC system
   ATP [cytosol] + L-cysteinylglycine [extracellular space] + Water [cytosol] => ADP [cytosol] + L-cysteinylglycine [cytosol] + proton [cytosol] + hydrogenphosphate [cytosol]
   Genes: Lelliottia_amnigena_S13_bc13__testmultiplegenomes.RAST.CDS.3630 or Lelliottia_amnigena_S13_bc13__testmultiplegenomes.RAST.CDS.3627 or (Lelliottia_amnigena_S13_bc13__testmultiplegenomes.RAST.CDS.3633 or Lelliottia_amnigena_S13_bc13__testmultiplegenomes.RAST.CDS.3632) or Lelliottia_amnigena_S13_bc13__testmultiplegenomes.RAST.CDS.3631 or (Lelliottia_amnigena_S13_bc13__testmultiplegenomes.RAST.CDS.3629 or Lelliottia_amnigena_S13_bc13__testmultiplegenomes.RAST.CDS.3628)

36. Chloride/proton antiport
   2 Chloride [extracellular space] + proton [cytosol] <=> 2 Chloride [cytosol] + proton [extracellular space]
   Genes: Lelliottia_amnigena_S13_bc13__testmultiplegenomes.RAST.CDS.3056

37. Chloride uptake extracellular irreversible
   Chloride [extracellular space] => Chloride [cytosol]
   Genes: (Lelliottia_amnigena_S13_bc13__testmultiplegenomes.RAST.CDS.183 or Lelliottia_amnigena_S13_bc13__testmultiplegenomes.RAST.CDS.4067 or Lelliottia_amnigena_S13_bc13__testmultiplegenomes.RAST.CDS.3190 or Lelliottia_amnigena_S13_bc13__testmultiplegenomes.RAST.CDS.4066 or Lelliottia_amnigena_S13_bc13__testmultiplegenomes.RAST.CDS.3189 or Lelliottia_amnigena_S13_bc13__testmultiplegenomes.RAST.CDS.3188) or (Lelliottia_amnigena_S13_bc13__testmultiplegenomes.RAST.CDS.183 or Lelliottia_amnigena_S13_bc13__testmultiplegenomes.RAST.CDS.4067 or Lelliottia_amnigena_S13_bc13__testmultiplegenomes.RAST.CDS.3190 or Lelliottia_amnigena_S13_bc13__testmultiplegenomes.RAST.CDS.4066 or Lelliottia_amnigena_S13_bc13__testmultiplegenomes.RAST.CDS.3189 or Lelliottia_amnigena_S13_bc13__testmultiplegenomes.RAST.CDS.3188)

38. CO2 Transporter via Diffusion
   Carbon dioxide [extracellular space] <=> Carbon dioxide [cytosol]

39. Cytidine Transport in via Proton Symport, Reversible
   Cytidine [extracellular space] + proton [extracellular space] <=> Cytidine [cytosol] + proton [cytosol]
   Genes: Lelliottia_amnigena_S13_bc13__testmultiplegenomes.RAST.CDS.4807 or Lelliottia_amnigena_S13_bc13__testmultiplegenomes.RAST.CDS.4808

40. deoxyadenosine transport in via proton symport reversible
   2-deoxyadenosine [extracellular space] + proton [extracellular space] <=> 2-deoxyadenosine [cytosol] + proton [cytosol]
   Genes: Lelliottia_amnigena_S13_bc13__testmultiplegenomes.RAST.CDS.4808 or Lelliottia_amnigena_S13_bc13__testmultiplegenomes.RAST.CDS.4807

41. D-Alanine Transport via Proton Symport
   D-alanine [extracellular space] + proton [extracellular space] <=> D-alanine [cytosol] + proton [cytosol]
   Genes: (Lelliottia_amnigena_S13_bc13__testmultiplegenomes.RAST.CDS.3420 or Lelliottia_amnigena_S13_bc13__testmultiplegenomes.RAST.CDS.3421) or (Lelliottia_amnigena_S13_bc13__testmultiplegenomes.RAST.CDS.3420 or Lelliottia_amnigena_S13_bc13__testmultiplegenomes.RAST.CDS.3421)

42. deoxycytidine transport in via proton symport reversible
   Deoxycytidine [extracellular space] + proton [extracellular space] <=> Deoxycytidine [cytosol] + proton [cytosol]
   Genes: (Lelliottia_amnigena_S13_bc13__testmultiplegenomes.RAST.CDS.4808 or Lelliottia_amnigena_S13_bc13__testmultiplegenomes.RAST.CDS.4807) or (Lelliottia_amnigena_S13_bc13__testmultiplegenomes.RAST.CDS.176 or Lelliottia_amnigena_S13_bc13__testmultiplegenomes.RAST.CDS.177 or Lelliottia_amnigena_S13_bc13__testmultiplegenomes.RAST.CDS.2158)

43. 2-dehydro-3-deoxy-D-gluconate transport via proton symport, reversible
   2-Dehydro-3-deoxy-D-gluconate [extracellular space] + proton [extracellular space] <=> 2-Dehydro-3-deoxy-D-gluconate [cytosol] + proton [cytosol]
   Genes: Lelliottia_amnigena_S13_bc13__testmultiplegenomes.RAST.CDS.3496

44. Deoxyguanosine transport via proton symport reversible
   Deoxyguanosine [extracellular space] + proton [extracellular space] <=> Deoxyguanosine [cytosol] + proton [cytosol]
   Genes: Lelliottia_amnigena_S13_bc13__testmultiplegenomes.RAST.CDS.4808 or Lelliottia_amnigena_S13_bc13__testmultiplegenomes.RAST.CDS.4807

45. deoxyinosine transport in via proton symport
   Deoxyinosine [extracellular space] + proton [extracellular space] => Deoxyinosine [cytosol] + proton [cytosol]
   Genes: Lelliottia_amnigena_S13_bc13__testmultiplegenomes.RAST.CDS.4808 or Lelliottia_amnigena_S13_bc13__testmultiplegenomes.RAST.CDS.4807

46. d_Serine transport via proton symport
   proton [extracellular space] + D-serine [extracellular space] <=> proton [cytosol] + D-serine [cytosol]
   Genes: Lelliottia_amnigena_S13_bc13__testmultiplegenomes.RAST.CDS.3421 or Lelliottia_amnigena_S13_bc13__testmultiplegenomes.RAST.CDS.3420

47. deoxyuridine transport in via proton symport
   Deoxyuridine [extracellular space] + proton [extracellular space] => Deoxyuridine [cytosol] + proton [cytosol]
   Genes: Lelliottia_amnigena_S13_bc13__testmultiplegenomes.RAST.CDS.4807 or Lelliottia_amnigena_S13_bc13__testmultiplegenomes.RAST.CDS.4808

48. D-Lactate Transport via Proton Symport
   proton [extracellular space] + D-lactate [extracellular space] <=> proton [cytosol] + D-lactate [cytosol]

49. ethanesulfonate transport via ABC system
   ATP [cytosol] + ethanesulfonate [extracellular space] + Water [cytosol] => ADP [cytosol] + ethanesulfonate [cytosol] + proton [cytosol] + hydrogenphosphate [cytosol]
   Genes: (Lelliottia_amnigena_S13_bc13__testmultiplegenomes.RAST.CDS.2265 or Lelliottia_amnigena_S13_bc13__testmultiplegenomes.RAST.CDS.2266) or Lelliottia_amnigena_S13_bc13__testmultiplegenomes.RAST.CDS.2267

50. ethanol reversible transport via proton symport
   Ethanol [extracellular space] + proton [extracellular space] <=> Ethanol [cytosol] + proton [cytosol]

51. Fucose 1-phosphate transport via phosphate antiport
   L-Fucose 1-phosphate [extracellular space] + 2 hydrogenphosphate [cytosol] <=> L-Fucose 1-phosphate [cytosol] + 2 hydrogenphosphate [extracellular space]
   Genes: Lelliottia_amnigena_S13_bc13__testmultiplegenomes.RAST.CDS.3817

52. Transport of Iron (Fe2+)
   Fe2+ [extracellular space] => Fe2+ [cytosol]
   Genes: Lelliottia_amnigena_S13_bc13__testmultiplegenomes.RAST.CDS.2157 or (Lelliottia_amnigena_S13_bc13__testmultiplegenomes.RAST.CDS.4268 or Lelliottia_amnigena_S13_bc13__testmultiplegenomes.RAST.CDS.4267)

53. Ferrichrome transport via ABC module
   ATP [cytosol] + Ferrichrome [extracellular space] + Water [cytosol] => ADP [cytosol] + Ferrichrome [cytosol] + proton [cytosol] + hydrogenphosphate [cytosol]
   Genes: Lelliottia_amnigena_S13_bc13__testmultiplegenomes.RAST.CDS.3060 and Lelliottia_amnigena_S13_bc13__testmultiplegenomes.RAST.CDS.3059 and Lelliottia_amnigena_S13_bc13__testmultiplegenomes.RAST.CDS.3058

54. formate transport in via proton symport
   Formate [extracellular space] + proton [extracellular space] <=> Formate [cytosol] + proton [cytosol]
   Genes: Lelliottia_amnigena_S13_bc13__testmultiplegenomes.RAST.CDS.2304 or Lelliottia_amnigena_S13_bc13__testmultiplegenomes.RAST.CDS.2303

55. D-fructose transport via PEP:Pyr PTS
   D-Fructose [extracellular space] + Phosphoenolpyruvate [cytosol] => D-Fructose 1-phosphate [cytosol] + Pyruvate [cytosol]
   Genes: Lelliottia_amnigena_S13_bc13__testmultiplegenomes.RAST.CDS.340 or Lelliottia_amnigena_S13_bc13__testmultiplegenomes.RAST.CDS.161 or Lelliottia_amnigena_S13_bc13__testmultiplegenomes.RAST.CDS.340 or Lelliottia_amnigena_S13_bc13__testmultiplegenomes.RAST.CDS.342 or Lelliottia_amnigena_S13_bc13__testmultiplegenomes.RAST.CDS.342

56. fumarate reversible transport via symport
   Fumarate [extracellular space] + proton [extracellular space] <=> Fumarate [cytosol] + proton [cytosol]
   Genes: (Lelliottia_amnigena_S13_bc13__testmultiplegenomes.RAST.CDS.4143 or Lelliottia_amnigena_S13_bc13__testmultiplegenomes.RAST.CDS.4144) or Lelliottia_amnigena_S13_bc13__testmultiplegenomes.RAST.CDS.2617 or Lelliottia_amnigena_S13_bc13__testmultiplegenomes.RAST.CDS.730 or Lelliottia_amnigena_S13_bc13__testmultiplegenomes.RAST.CDS.4200 or Lelliottia_amnigena_S13_bc13__testmultiplegenomes.RAST.CDS.3480

57. Glucose-6-phosphate transport via phosphate antiport
   D-Glucose 6-phosphate [extracellular space] + 2 hydrogenphosphate [cytosol] => D-Glucose 6-phosphate [cytosol] + 2 hydrogenphosphate [extracellular space]
   Genes: Lelliottia_amnigena_S13_bc13__testmultiplegenomes.RAST.CDS.3817

58. D-galactonate transport via proton symport, reversible
   D-Galactonate [extracellular space] + proton [extracellular space] <=> D-Galactonate [cytosol] + proton [cytosol]
   Genes: Lelliottia_amnigena_S13_bc13__testmultiplegenomes.RAST.CDS.3846

59. Galactitol transport via PEP:Pyr PTS
   galactitol [extracellular space] + Phosphoenolpyruvate [cytosol] => Galactitol 1-phosphate [cytosol] + Pyruvate [cytosol]
   Genes: Lelliottia_amnigena_S13_bc13__testmultiplegenomes.RAST.CDS.161

60. galacturonate transport in via proton symport
   D-Galacturonate [cytosol] + proton [cytosol] <=> D-Galacturonate [extracellular space] + proton [extracellular space]
   Genes: Lelliottia_amnigena_S13_bc13__testmultiplegenomes.RAST.CDS.2420 or Lelliottia_amnigena_S13_bc13__testmultiplegenomes.RAST.CDS.4616 or Lelliottia_amnigena_S13_bc13__testmultiplegenomes.RAST.CDS.2419

61. D-galactose transport via ABC system, EC 3.6.3.17
   ATP [cytosol] + D-Galactose [extracellular space] + Water [cytosol] => ADP [cytosol] + D-Galactose [cytosol] + proton [cytosol] + hydrogenphosphate [cytosol]
   Genes: Lelliottia_amnigena_S13_bc13__testmultiplegenomes.RAST.CDS.354 or (Lelliottia_amnigena_S13_bc13__testmultiplegenomes.RAST.CDS.355 or Lelliottia_amnigena_S13_bc13__testmultiplegenomes.RAST.CDS.356) or Lelliottia_amnigena_S13_bc13__testmultiplegenomes.RAST.CDS.357

62. D-Galactose Transport via Proton Symport
   D-Galactose [extracellular space] + 2 proton [extracellular space] <=> D-Galactose [cytosol] + 2 proton [cytosol]
   Genes: Lelliottia_amnigena_S13_bc13__testmultiplegenomes.RAST.CDS.4832

63. D-glucosamine transport via PEP:Pyr PTS
   D-Glucosamine [extracellular space] + Phosphoenolpyruvate [cytosol] => D-Glucosamine 6-phosphate [cytosol] + Pyruvate [cytosol]
   Genes: Lelliottia_amnigena_S13_bc13__testmultiplegenomes.RAST.CDS.161

64. Glycoaldehydye reversible transport
   glycolaldehyde [extracellular space] <=> glycolaldehyde [cytosol]

65. D-gluconate transport via proton symport, reversible
   D-gluconate [extracellular space] + proton [extracellular space] <=> D-gluconate [cytosol] + proton [cytosol]
   Genes: Lelliottia_amnigena_S13_bc13__testmultiplegenomes.RAST.CDS.4260

66. glucarate transport in via proton symport
   D-glucarate(2-) [extracellular space] + proton [extracellular space] <=> D-glucarate(2-) [cytosol] + proton [cytosol]
   Genes: Lelliottia_amnigena_S13_bc13__testmultiplegenomes.RAST.CDS.4586 or Lelliottia_amnigena_S13_bc13__testmultiplegenomes.RAST.CDS.4587 or Lelliottia_amnigena_S13_bc13__testmultiplegenomes.RAST.CDS.4954

67. glucuronate transport in via proton symport
   D-glucuronate [extracellular space] + proton [extracellular space] <=> D-glucuronate [cytosol] + proton [cytosol]
   Genes: Lelliottia_amnigena_S13_bc13__testmultiplegenomes.RAST.CDS.2420 or Lelliottia_amnigena_S13_bc13__testmultiplegenomes.RAST.CDS.4616 or Lelliottia_amnigena_S13_bc13__testmultiplegenomes.RAST.CDS.2419

68. D-glucose transport via PEP:Pyr PTS
   D-glucose [extracellular space] + Phosphoenolpyruvate [cytosol] => D-Glucose 6-phosphate [cytosol] + Pyruvate [cytosol]
   Genes: Lelliottia_amnigena_S13_bc13__testmultiplegenomes.RAST.CDS.161 or (Lelliottia_amnigena_S13_bc13__testmultiplegenomes.RAST.CDS.1773 or Lelliottia_amnigena_S13_bc13__testmultiplegenomes.RAST.CDS.78 or Lelliottia_amnigena_S13_bc13__testmultiplegenomes.RAST.CDS.77) or Lelliottia_amnigena_S13_bc13__testmultiplegenomes.RAST.CDS.160 or (Lelliottia_amnigena_S13_bc13__testmultiplegenomes.RAST.CDS.2757 or Lelliottia_amnigena_S13_bc13__testmultiplegenomes.RAST.CDS.2071) or (Lelliottia_amnigena_S13_bc13__testmultiplegenomes.RAST.CDS.3615 or Lelliottia_amnigena_S13_bc13__testmultiplegenomes.RAST.CDS.241) or Lelliottia_amnigena_S13_bc13__testmultiplegenomes.RAST.CDS.162 or (Lelliottia_amnigena_S13_bc13__testmultiplegenomes.RAST.CDS.2071 or Lelliottia_amnigena_S13_bc13__testmultiplegenomes.RAST.CDS.2757) or (Lelliottia_amnigena_S13_bc13__testmultiplegenomes.RAST.CDS.77 or Lelliottia_amnigena_S13_bc13__testmultiplegenomes.RAST.CDS.78 or Lelliottia_amnigena_S13_bc13__testmultiplegenomes.RAST.CDS.1773)

69. L-glutamine transport via ABC system, EC 3.6.3.21
   ATP [cytosol] + L-glutamine [extracellular space] + Water [cytosol] => ADP [cytosol] + L-glutamine [cytosol] + proton [cytosol] + hydrogenphosphate [cytosol]
   Genes: Lelliottia_amnigena_S13_bc13__testmultiplegenomes.RAST.CDS.2441 or Lelliottia_amnigena_S13_bc13__testmultiplegenomes.RAST.CDS.2439 or Lelliottia_amnigena_S13_bc13__testmultiplegenomes.RAST.CDS.2440

70. L-glutamate transport via ABC system, EC 3.6.3.21
   ATP [cytosol] + L-glutamate [extracellular space] + Water [cytosol] => ADP [cytosol] + L-glutamate [cytosol] + proton [cytosol] + hydrogenphosphate [cytosol]
   Genes: Lelliottia_amnigena_S13_bc13__testmultiplegenomes.RAST.CDS.2584 or Lelliottia_amnigena_S13_bc13__testmultiplegenomes.RAST.CDS.2582 or Lelliottia_amnigena_S13_bc13__testmultiplegenomes.RAST.CDS.2583 or Lelliottia_amnigena_S13_bc13__testmultiplegenomes.RAST.CDS.2581

71. L-glutamate transport via proton symport, reversible
   L-glutamate [extracellular space] + proton [extracellular space] <=> L-glutamate [cytosol] + proton [cytosol]
   Genes: Lelliottia_amnigena_S13_bc13__testmultiplegenomes.RAST.CDS.3533 or Lelliottia_amnigena_S13_bc13__testmultiplegenomes.RAST.CDS.3533

72. Glycine betaine transport via ABC system
   ATP [cytosol] + glycine betaine [extracellular space] + Water [cytosol] => ADP [cytosol] + glycine betaine [cytosol] + proton [cytosol] + hydrogenphosphate [cytosol]
   Genes: (Lelliottia_amnigena_S13_bc13__testmultiplegenomes.RAST.CDS.377 or Lelliottia_amnigena_S13_bc13__testmultiplegenomes.RAST.CDS.378) or Lelliottia_amnigena_S13_bc13__testmultiplegenomes.RAST.CDS.376 or Lelliottia_amnigena_S13_bc13__testmultiplegenomes.RAST.CDS.375 or Lelliottia_amnigena_S13_bc13__testmultiplegenomes.RAST.CDS.5056 or Lelliottia_amnigena_S13_bc13__testmultiplegenomes.RAST.CDS.5059 or (Lelliottia_amnigena_S13_bc13__testmultiplegenomes.RAST.CDS.5057 or Lelliottia_amnigena_S13_bc13__testmultiplegenomes.RAST.CDS.5058) or Lelliottia_amnigena_S13_bc13__testmultiplegenomes.RAST.CDS.379

73. Glycine betaine transport via proton symport, reversible
   glycine betaine [extracellular space] + proton [extracellular space] <=> glycine betaine [cytosol] + proton [cytosol]
   Genes: Lelliottia_amnigena_S13_bc13__testmultiplegenomes.RAST.CDS.3495 or Lelliottia_amnigena_S13_bc13__testmultiplegenomes.RAST.CDS.3194

74. sn-Glycerol 3-phosphate transport via ABC system, EC 3.6.3.20
   ATP [cytosol] + Glycerol 3-phosphate [extracellular space] + Water [cytosol] => ADP [cytosol] + Glycerol 3-phosphate [cytosol] + proton [cytosol] + hydrogenphosphate [cytosol]
   Genes: Lelliottia_amnigena_S13_bc13__testmultiplegenomes.RAST.CDS.4229 or Lelliottia_amnigena_S13_bc13__testmultiplegenomes.RAST.CDS.4226 or Lelliottia_amnigena_S13_bc13__testmultiplegenomes.RAST.CDS.4228 or Lelliottia_amnigena_S13_bc13__testmultiplegenomes.RAST.CDS.4227

75. glycerol-3-phosphate transport in via proton symport irreversible
   Glycerol 3-phosphate [extracellular space] + proton [extracellular space] => Glycerol 3-phosphate [cytosol] + proton [cytosol]
   Genes: Lelliottia_amnigena_S13_bc13__testmultiplegenomes.RAST.CDS.292 or Lelliottia_amnigena_S13_bc13__testmultiplegenomes.RAST.CDS.293

76. Gly-Cys ABC transporter
   ATP [cytosol] + Gly-Cys [extracellular space] + Water [cytosol] => ADP [cytosol] + Gly-Cys [cytosol] + proton [cytosol] + hydrogenphosphate [cytosol]
   Genes: (Lelliottia_amnigena_S13_bc13__testmultiplegenomes.RAST.CDS.962 or Lelliottia_amnigena_S13_bc13__testmultiplegenomes.RAST.CDS.963) or Lelliottia_amnigena_S13_bc13__testmultiplegenomes.RAST.CDS.964

77. Glycerol Transport via Channel
   Glycerol [cytosol] <=> Glycerol [extracellular space]
   Genes: Lelliottia_amnigena_S13_bc13__testmultiplegenomes.RAST.CDS.3999

78. Glycine Reversible Transport via Proton Symport
   Glycine [extracellular space] + proton [extracellular space] <=> Glycine [cytosol] + proton [cytosol]
   Genes: Lelliottia_amnigena_S13_bc13__testmultiplegenomes.RAST.CDS.3197 or (Lelliottia_amnigena_S13_bc13__testmultiplegenomes.RAST.CDS.3420 or Lelliottia_amnigena_S13_bc13__testmultiplegenomes.RAST.CDS.3421)

79. Guanosine Transport in via Proton Symport Reversible
   Guanosine [extracellular space] + proton [extracellular space] <=> Guanosine [cytosol] + proton [cytosol]
   Genes: Lelliottia_amnigena_S13_bc13__testmultiplegenomes.RAST.CDS.4807 or Lelliottia_amnigena_S13_bc13__testmultiplegenomes.RAST.CDS.4808

80. Reduced glutathione import via ABC system
   ATP [cytosol] + Reduced glutathione [extracellular space] + Water [cytosol] => ADP [cytosol] + Reduced glutathione [cytosol] + proton [cytosol] + hydrogenphosphate [cytosol]
   Genes: (Lelliottia_amnigena_S13_bc13__testmultiplegenomes.RAST.CDS.2401 or Lelliottia_amnigena_S13_bc13__testmultiplegenomes.RAST.CDS.2400 or Lelliottia_amnigena_S13_bc13__testmultiplegenomes.RAST.CDS.2399) or Lelliottia_amnigena_S13_bc13__testmultiplegenomes.RAST.CDS.2398 or Lelliottia_amnigena_S13_bc13__testmultiplegenomes.RAST.CDS.2404 or (Lelliottia_amnigena_S13_bc13__testmultiplegenomes.RAST.CDS.2402 or Lelliottia_amnigena_S13_bc13__testmultiplegenomes.RAST.CDS.2403)

81. H2O Transport via Diffusion
   Water [extracellular space] <=> Water [cytosol]
   Genes: Lelliottia_amnigena_S13_bc13__testmultiplegenomes.RAST.CDS.2344 or Lelliottia_amnigena_S13_bc13__testmultiplegenomes.RAST.CDS.2345

82. Hexadecanoate transport via proton symport
   proton [extracellular space] + Hexadecanoate (n-C16:0) [extracellular space] => proton [cytosol] + Hexadecanoate (n-C16:0) [cytosol]
   Genes: Lelliottia_amnigena_S13_bc13__testmultiplegenomes.RAST.CDS.195 or Lelliottia_amnigena_S13_bc13__testmultiplegenomes.RAST.CDS.1414 or Lelliottia_amnigena_S13_bc13__testmultiplegenomes.RAST.CDS.1415

83. Heme transport via ABC system, EC 3.6.3.41
   ATP [cytosol] + Water [cytosol] + Protoheme [extracellular space] => ADP [cytosol] + proton [cytosol] + Protoheme [cytosol] + hydrogenphosphate [cytosol]

84. hexanesulfonate transport via ABC system
   ATP [cytosol] + Water [cytosol] + hexanesulfonate [extracellular space] => ADP [cytosol] + proton [cytosol] + hexanesulfonate [cytosol] + hydrogenphosphate [cytosol]
   Genes: (Lelliottia_amnigena_S13_bc13__testmultiplegenomes.RAST.CDS.2266 or Lelliottia_amnigena_S13_bc13__testmultiplegenomes.RAST.CDS.2265) or Lelliottia_amnigena_S13_bc13__testmultiplegenomes.RAST.CDS.2267

85. Mercury (Hg+2) ABC transporter
   ATP [cytosol] + Water [cytosol] + Hg2+ [cytosol] => ADP [cytosol] + proton [cytosol] + Hg2+ [extracellular space] + hydrogenphosphate [cytosol]
   Genes: Lelliottia_amnigena_S13_bc13__testmultiplegenomes.RAST.CDS.4204 or Lelliottia_amnigena_S13_bc13__testmultiplegenomes.RAST.CDS.4203 or Lelliottia_amnigena_S13_bc13__testmultiplegenomes.RAST.CDS.4205 or Lelliottia_amnigena_S13_bc13__testmultiplegenomes.RAST.CDS.2783

86. L-histidine transport via ABC system, EC 3.6.3.21
   ATP [cytosol] + Water [cytosol] + L-histidine [extracellular space] => ADP [cytosol] + proton [cytosol] + L-histidine [cytosol] + hydrogenphosphate [cytosol]
   Genes: Lelliottia_amnigena_S13_bc13__testmultiplegenomes.RAST.CDS.228 or Lelliottia_amnigena_S13_bc13__testmultiplegenomes.RAST.CDS.231 or Lelliottia_amnigena_S13_bc13__testmultiplegenomes.RAST.CDS.230 or Lelliottia_amnigena_S13_bc13__testmultiplegenomes.RAST.CDS.229 or Lelliottia_amnigena_S13_bc13__testmultiplegenomes.RAST.CDS.232

87. Hypoxanthine transport irreversible
   Hypoxanthine [extracellular space] => Hypoxanthine [cytosol]
   Genes: Lelliottia_amnigena_S13_bc13__testmultiplegenomes.RAST.CDS.3542

88. Inosine Transport in via Proton Symport, Reversible
   proton [extracellular space] + Inosine [extracellular space] <=> proton [cytosol] + Inosine [cytosol]
   Genes: Lelliottia_amnigena_S13_bc13__testmultiplegenomes.RAST.CDS.4808 or Lelliottia_amnigena_S13_bc13__testmultiplegenomes.RAST.CDS.4807

89. isethionate transport via ABC system
   ATP [cytosol] + Water [cytosol] + Isethionic acid [extracellular space] => ADP [cytosol] + proton [cytosol] + Isethionic acid [cytosol] + hydrogenphosphate [cytosol]
   Genes: (Lelliottia_amnigena_S13_bc13__testmultiplegenomes.RAST.CDS.2266 or Lelliottia_amnigena_S13_bc13__testmultiplegenomes.RAST.CDS.2265) or Lelliottia_amnigena_S13_bc13__testmultiplegenomes.RAST.CDS.2267

90. Lactose transport via proton symport
   proton [extracellular space] + Lactose [extracellular space] <=> proton [cytosol] + Lactose [cytosol]
   Genes: Lelliottia_amnigena_S13_bc13__testmultiplegenomes.RAST.CDS.3958

91. L-leucine transport via ABC system
   ATP [cytosol] + Water [cytosol] + L-leucine [extracellular space] => ADP [cytosol] + proton [cytosol] + L-leucine [cytosol] + hydrogenphosphate [cytosol]
   Genes: Lelliottia_amnigena_S13_bc13__testmultiplegenomes.RAST.CDS.4223 or Lelliottia_amnigena_S13_bc13__testmultiplegenomes.RAST.CDS.4224 or Lelliottia_amnigena_S13_bc13__testmultiplegenomes.RAST.CDS.4217 or (Lelliottia_amnigena_S13_bc13__testmultiplegenomes.RAST.CDS.1380 or Lelliottia_amnigena_S13_bc13__testmultiplegenomes.RAST.CDS.1381 or Lelliottia_amnigena_S13_bc13__testmultiplegenomes.RAST.CDS.1395 or Lelliottia_amnigena_S13_bc13__testmultiplegenomes.RAST.CDS.1355 or Lelliottia_amnigena_S13_bc13__testmultiplegenomes.RAST.CDS.1367) or Lelliottia_amnigena_S13_bc13__testmultiplegenomes.RAST.CDS.4220 or (Lelliottia_amnigena_S13_bc13__testmultiplegenomes.RAST.CDS.4221 or Lelliottia_amnigena_S13_bc13__testmultiplegenomes.RAST.CDS.4222) or Lelliottia_amnigena_S13_bc13__testmultiplegenomes.RAST.CDS.4225

92. L-Lactate Reversible Transport via Proton Symport
   proton [extracellular space] + L-lactate [extracellular space] <=> proton [cytosol] + L-lactate [cytosol]
   Genes: Lelliottia_amnigena_S13_bc13__testmultiplegenomes.RAST.CDS.3698

93. maltohexaose transport via ABC system
   ATP [cytosol] + Water [cytosol] + Maltohexaose [extracellular space] => ADP [cytosol] + proton [cytosol] + Maltohexaose [cytosol] + hydrogenphosphate [cytosol]
   Genes: Lelliottia_amnigena_S13_bc13__testmultiplegenomes.RAST.CDS.3573 or Lelliottia_amnigena_S13_bc13__testmultiplegenomes.RAST.CDS.3574

Subsystem: Transport, extracellular